EMBL GEMs Rheinheimera perlucida DSM 18276: Methionine Metabolism
Organism: Rheinheimera perlucida DSM 18276
18 reactions and 17 genes.
The model file names no subsystems; reactions are grouped by the subsystem or pathway that their identifiers have in BiGG, VMH, KEGG or MetaCyc, so a group may be only a fragment of its pathway.

reaction | equation | compartment | EC | gene rule | PMID
HSERTA: Homoserine O trans acetylase | Acetyl-CoA + L-Homoserine <=> CoA + O Acetyl L homoserine | cytosol | 2.3.1.31 | WP_019675289.1 or WP_019675424.1 | -
AHSERL2: O acetylhomoserine  thiol  lyase | Hydrogen sulfide + O Acetyl L homoserine => Acetate + H+ + L-Homocysteine | cytosol | 2.5.1.49 | WP_019675105.1 | -
METS: Methionine synthase | 5-Methyltetrahydrofolate + L-Homocysteine => H+ + L-Methionine + 5,6,7,8-Tetrahydrofolate | cytosol | 2.1.1.13 | WP_019674967.1 | -
METAT: Methionine adenosyltransferase | ATP + H2O + L-Methionine => S-Adenosyl-L-methionine + Phosphate + Diphosphate | cytosol | 2.5.1.6 | WP_026349182.1 | -
CYTOM: Cytosine 5 methyltransferase | S-Adenosyl-L-methionine + Cytosine <=> S-Adenosyl-L-homocysteine + H+ + 5-Methylcytosine | cytosol | 2.1.1.37 | - | -
AHCYSNS: S-adenosylhomocysteine nucleosidase | S-Adenosyl-L-homocysteine + H2O => Adenine + S-Ribosyl-L-homocysteine | cytosol | 3.2.2.9 | WP_019675784.1 or WP_019676180.1 | -
RHCCE: S-ribosylhomocysteine cleavage enzyme | S-Ribosyl-L-homocysteine => 4,5-dihydroxy-2,3-pentanedione + L-Homocysteine | cytosol | 4.4.1.21 | - | -
DHPTDCs2: 4,5-dihydroxy-2,3-pentanedione cyclization (spontaneous) | 4,5-dihydroxy-2,3-pentanedione => (2R,4S)-2-methyl-2,4-dihydroxydihydrofuran-3-one | cytosol | - | none (spontaneous) | -
MTHTHFSs: (2R,4S)-2-methyl-2,3,3,4-tetrahydroxytetrahydrofuran synthesis (spontaneous) | H2O + (2R,4S)-2-methyl-2,4-dihydroxydihydrofuran-3-one => (2R,4S)-2-methyl-2,3,3,4-tetrahydroxytetrahydrofuran | cytosol | - | none (spontaneous) | -
METS_1: METS | 5-Methyltetrahydrofolate + L-Homocysteine => L-Methionine + 5,6,7,8-Tetrahydrofolate | cytosol | 2.1.1.13 | WP_019674967.1 | -
METGL: Methionine g lyase | H2O + L-Methionine => 2-Oxobutanoate + Ammonium + Methanethiol | cytosol | 4.4.1.11 | WP_019674789.1 | -
METOX1s: Methionine oxidation (spontaneous) | Hydrogen peroxide + L-Methionine => H2O + L-Methionine Sulfoxide | cytosol | - | none (spontaneous) | -
METSOXR1: L-methionine-S-oxide reductase | L-Methionine Sulfoxide + Reduced thioredoxin => H2O + L-Methionine + Oxidized thioredoxin | cytosol | 1.8.4.14 | WP_019675392.1 or WP_019677214.1 or (WP_019675392.1 and WP_019676228.1) or (WP_019675392.1 and WP_019676917.1) or (WP_019676228.1 and WP_019677214.1) or (WP_019676917.1 and WP_019677214.1) | -
METOX2s: Methionine oxidation 2 (spontaneous) | Hydrogen peroxide + L-Methionine => H2O + L-methionine-R-sulfoxide | cytosol | - | none (spontaneous) | -
METSOXR2: L-methionine-R-sulfoxide reductase | L-methionine-R-sulfoxide + Reduced thioredoxin => H2O + L-Methionine + Oxidized thioredoxin | cytosol | 1.8.4.14 | WP_019677214.1 or (WP_019674404.1 and WP_019676228.1) or (WP_019674404.1 and WP_019676917.1) | -
HSST: Homoserine O-succinyltransferase | L-Homoserine + Succinyl-CoA => CoA + O-Succinyl-L-homoserine | cytosol | 2.3.1.46 | WP_019674969.1 | -
SHSL1: O-succinylhomoserine lyase (L-cysteine) | L-Cysteine + O-Succinyl-L-homoserine => L-Cystathionine + H+ + Succinate | cytosol | 2.5.1.48 | WP_019675722.1 | -
CYSTL: Cystathionine b-lyase | L-Cystathionine + H2O => L-Homocysteine + Ammonium + Pyruvate | cytosol | 4.4.1.8 | WP_019677202.1 or WP_026349518.1 | -

Genes: WP_019675784.1, WP_019676180.1, WP_019675105.1, WP_019677202.1, WP_026349518.1, WP_019675289.1, WP_019675424.1, WP_019674969.1, WP_026349182.1, WP_019674789.1, WP_019674967.1, WP_019675392.1, WP_019677214.1, WP_019676228.1, WP_019676917.1, WP_019674404.1, WP_019675722.1